Xylene degradation in Nocardia araoensis NBRC 100135
Subsystem of 1206722.4 (emmamglass/ProbioticsAndWomensHealth), a genome-scale metabolic model of Nocardia araoensis NBRC 100135. It holds 13 reactions and 11 genes.
The model file names no subsystems; reactions are grouped by the subsystem or pathway that their identifiers have in BiGG, VMH, KEGG or MetaCyc, so a group may be only a fragment of its pathway.
The model names genes by KEGG entries, such as nno:NONO_c46470. These are probably homologs, not this organism's own genes.

- 4-Tolylcarbinol + NAD <=> p-Tolualdehyde + NADH + H+ in the cytosol. 4-Methylbenzyl alcohol:NAD+ oxidoreductase (EC 1.1.1.90), encoded by nno:NONO_c46470.
- 2-Methylbenzyl alcohol + NAD <=> o-Tolualdehyde + NADH + H+ in the cytosol. rxn03650 (EC 1.1.1.90), encoded by nno:NONO_c46470.
- 3-methylbenzylalcohol + NAD <=> m-Tolualdehyde + NADH + H+ in the cytosol. Benzyl alcohol dehydrogenase (EC 1.1.1.90), encoded by nno:NONO_c46470.
- 2,3-Dihydroxy-p-cumate + O2 => 2-Hydroxy-3-carboxy-6-oxo-7-methylocta-2,4-dienoate + H+ in the cytosol. rxn03562 (EC 1.13.11.-), encoded by sphb:EP837_03056.
- O2 + 4-Methylcatechol => 2-Hydroxy-5-methyl-cis,cis-muconic semialdehyde + H+ in the cytosol. 4-Methylcatechol:oxygen 2,3-oxidoreductase(decyclizing) (EC 1.13.11.2), encoded by reu:Reut_B5807.
- 2-Hydroxy-5-methyl-cis,cis-muconic semialdehyde + H2O => 2-Hydroxy-cis-hex-2,4-dienoate + Formate + H+ in the cytosol. 2-Hydroxy-5-methyl-cis,cis-muconic-semialdehyde formylhydrolase (EC 3.7.1.9), encoded by lch:Lcho_3344 or pat:Patl_0074 or roa:Pd630_LPD12026 or pcar:PC2016_1616.
- O2 + 3-Methylcatechol => 2-Hydroxy-6-oxo-hept-2,4-dienoate + H+ in the cytosol. 3-Methylcatechol:oxygen 2,3-oxidoreductase(decyclizing) (EC 1.13.11.2), encoded by reu:Reut_B5807.
- 2-Hydroxy-5-methyl-cis,cis-muconate <=> 2-Oxo-5-methyl-cis-muconate in the cytosol. 2-Hydroxy-5-Methyl-Cis,Cis-Muconate 2-Oxo-5-Methyl-Cis-Muconate Isomerase (EC 5.3.2.-), encoded by pdx:Psed_2522 or bdf:WI26_18035.
- 2-Oxo-5-methyl-cis-muconate + H+ => 2-Hydroxy-cis-hex-2,4-dienoate + CO2 in the cytosol. 2-Oxo-5-methyl-cis-muconate carboxy-lyase (EC 4.1.1.77), encoded by pdx:Psed_2523.
- Toluate + NADPH + O2 + H+ => 4-Methylcyclohexa-3,5-diene-1,2-cis-diol-1-carboxylic acid + NADP in the cytosol. rxn03603 (EC 1.14.12.-), encoded by tsm:ASU32_06550.
- o-Toluate + NADH + O2 + H+ => 1,2-Dihydroxy-6-methylcyclohexa-3,5-dienecarboxylate + NAD in the cytosol. rxn03728 (EC 1.14.12.-), encoded by tsm:ASU32_06550.
- NADH + O2 + H+ + Toluate => 4-Methylcyclohexa-3,5-diene-1,2-cis-diol-1-carboxylic acid + NAD in the cytosol. benzoate 1,2-dioxygenase (EC 1.14.12.-), encoded by tsm:ASU32_06550.
- m-toluate + NADH + O2 + H+ => 1,2-Dihydroxy-3-methylcyclohexa-3,5-dienecarboxylate + NAD in the cytosol. benzoate 1,2-dioxygenase (EC 1.14.12.-), encoded by tsm:ASU32_06550.